# Chlorocyclohexane and chlorobenzene degradation - Cycloclasticus zancles
KEGG pathway cza00361
Organism: Cycloclasticus zancles (Prokaryotes > Bacteria > other Gammaproteobacteria > Cycloclasticus)
Genes are placed on KEGG's reference pathway by orthology. The organism may not use every step.
Class: Metabolism > Xenobiotics biodegradation and metabolism

## Benzene degradation, benzene => catechol (module M00548, complete in this genome)
Step 1: Benzene => Phenol. Benzene + Oxygen + NADH + H+ <=> Phenol + NAD+ + H2O (R10042, EC 1.14.13.244). Catalysed by phenol/toluene 2-monooxygenase (NADH) P3/A3: CYCME_2109; phenol/toluene 2-monooxygenase (NADH) P1/A1: CYCME_2111; phenol/toluene 2-monooxygenase (NADH) P2/A2: CYCME_2110; phenol/toluene 2-monooxygenase (NADH) P4/A4: CYCME_2108; phenol/toluene 2-monooxygenase (NADH) P5/A5: CYCME_2107; phenol/toluene 2-monooxygenase (NADH) P0/A0: CYCME_2112.
Step 2: Phenol => Catechol. Phenol + Oxygen + NADH + H+ <=> Catechol + NAD+ + H2O (R10043, EC 1.14.13.244). Catalysed by phenol/toluene 2-monooxygenase (NADH) P3/A3: CYCME_2109; phenol/toluene 2-monooxygenase (NADH) P1/A1: CYCME_2111; phenol/toluene 2-monooxygenase (NADH) P2/A2: CYCME_2110; phenol/toluene 2-monooxygenase (NADH) P4/A4: CYCME_2108; phenol/toluene 2-monooxygenase (NADH) P5/A5: CYCME_2107; phenol/toluene 2-monooxygenase (NADH) P0/A0: CYCME_2112.

## Further reactions
4-Chlorocatechol => 5-Chloro-2-hydroxymuconic semialdehyde. 4-Chlorocatechol + Oxygen <=> 5-Chloro-2-hydroxymuconic semialdehyde (R05406, EC 1.13.11.2). Catalysed by catechol 2,3-dioxygenase: xylE2 (CYCME_2113), xylE (CYCME_2106).

## Modules complete in this genome
Benzene degradation, benzene => catechol (M00548)
